Organism: Corynebacterium lizhenjunii. Proteins placed by automatic annotation (unreviewed entries).

Sub-pathway: D-ribose 5-phosphate from beta-D-ribopyranose
Step 2 of 2: ribokinase (EC 2.7.1.15). Genes: rbsK (G7Y31_02855, A0A7T0PAA1)
  D-ribose + ATP = D-ribose 5-phosphate + ADP + H(+) [RHEA:13697]

Pathway: D-ribose degradation (carbohydrate metabolism) in Corynebacterium lizhenjunii.
